2763644.3 (emmamglass/ProbioticsAndWomensHealth): Streptomycin biosynthesis
Organism: Zhenpiania hominis
3 reactions and 4 genes.
The model file names no subsystems; reactions are grouped by the subsystem or pathway that their identifiers have in BiGG, VMH, KEGG or MetaCyc, so a group may be only a fragment of its pathway.
Identifiers like rgu:A4W93_04245 are KEGG genes, often of other species, which seem to stand in for this genome's matching genes.

1. Hexokinase (rxn34232_c), EC 2.7.1.1, 2.7.1.2
   D-Glucose + ATP ⇌ D-glucose-6-phosphate + ADP + H+  (cytosol)
   Genes: rgu:A4W93_04245 or cap:CLDAP_04910

2. myo-Inositol:NAD+ 2-oxidoreductase (rxn00879_c), EC 1.1.1.18
   L-Inositol + NAD ⇌ 2-Inosose + NADH + H+  (cytosol)
   Genes: psyh:D0S48_10475

3. Dttp:Alpha-D-Glucose-1-Phosphate Thymidylyltransferase (rxn33715_c), EC 2.7.7.24
   Glucose-1-phosphate + TTP ⇌ PPi + dTDPglucose  (cytosol)
   Genes: ehl:EHLA_3126